Pathway: Integrated stress response (ISR) signaling pathway - Mus caroli (Ryukyu mouse)
KEGG pathway mcal04156
Organism: Mus caroli (Ryukyu mouse) (Eukaryotes > Animals > Mammals > Rodents)
Genes are placed on KEGG's reference pathway by orthology. The organism may not use every step.
Class: Cellular Processes > Cell growth and death

Genes
Eif2s1 (110306909): translation initiation factor 2 subunit 1 [K03237]
Eif2s2 (110309969): eukaryotic translation initiation factor 2 subunit 2 [K03238]
Eif2b1 (110294581): translation initiation factor eIF-2B subunit alpha [K03239]
Eif2b5 (110311372): translation initiation factor eIF-2B subunit epsilon [K03240]
Eif2b3 (110292711): translation initiation factor eIF-2B subunit gamma [K03241]
Eif2s3 (110286287): translation initiation factor 2 subunit 3 [K03242]
110309366: translation initiation factor 2 subunit 3 [K03242]
Eif2b4 (110294124): translation initiation factor eIF-2B subunit delta [K03680]
Eif2b2 (110306835): translation initiation factor eIF-2B subunit beta [K03754]
Hspa9 (110284428): stress-70 protein, mitochondrial [K04043]
Hspd1 (110302819): 60 kDa heat shock protein, mitochondrial [K04077; EC 5.6.1.7]
Hsp90ab1 (110283647): heat shock protein HSP 90-beta [K04079]
Hsp90aa1 (110307130): heat shock protein HSP 90-alpha [K04079]
110312679: LOW QUALITY PROTEIN: heat shock protein HSP 90-alpha-like [K04079]
Atf4 (110310868): cyclic AMP-dependent transcription factor ATF-4 [K04374]
Ddit3 (110302857): DNA damage-inducible transcript 3 protein [K04452]
110309833: tumor necrosis factor receptor superfamily member 10B isoform X1 [K04722]
Ppp1ca (110285541): serine/threonine-protein phosphatase PP1-alpha catalytic subunit [K06269; EC 3.1.3.16]
110288037: serine/threonine-protein phosphatase PP1-gamma catalytic subunit-like [K06269; EC 3.1.3.16]
Ppp1cb (110294013): serine/threonine-protein phosphatase PP1-beta catalytic subunit [K06269; EC 3.1.3.16]
Ppp1cc (110294931): serine/threonine-protein phosphatase PP1-gamma catalytic subunit [K06269; EC 3.1.3.16]
Mtor (110292680): serine/threonine-protein kinase mTOR [K07203; EC 2.7.11.1]
Rptor (110304213): regulatory-associated protein of mTOR [K07204]
Chac1 (110290408): glutathione-specific gamma-glutamylcyclotransferase 1 [K07232; EC 4.3.2.7]
Chac2 (110304859): glutathione-specific gamma-glutamylcyclotransferase 2 [K07232; EC 4.3.2.7]
Mlst8 (110312417): target of rapamycin complex subunit LST8 [K08266]
Ddit4 (110303598): DNA damage-inducible transcript 4 protein [K08270]
Gabarapl1 (110296219): gamma-aminobutyric acid receptor-associated protein-like 1 [K08341]
Gabarapl2 (110300377): gamma-aminobutyric acid receptor-associated protein-like 2 [K08341]
Gabarap (110304720): gamma-aminobutyric acid receptor-associated protein [K08341]
Lonp1 (110284091): lon protease homolog, mitochondrial [K08675; EC 3.4.21.53]
Eif2ak3 (110296130): eukaryotic translation initiation factor 2-alpha kinase 3 isoform X1 [K08860; EC 2.7.11.1]
Atf3 (110297855): cyclic AMP-dependent transcription factor ATF-3 [K09032]
Atf5 (110297552): cyclic AMP-dependent transcription factor ATF-5 [K09044]
Hspa5 (110308976): endoplasmic reticulum chaperone BiP [K09490; EC 5.6.1.10]
Pmaip1 (110285029): phorbol-12-myristate-13-acetate-induced protein 1 [K10131]
Bbc3 (110297909): bcl-2-binding component 3 isoform X1 [K10132]
Telo2 (110312641): telomere length regulation protein TEL2 homolog [K11137]
Ppp1r15a (110298662): protein phosphatase 1 regulatory subunit 15A isoform X1 [K14019]
Akt1s1 (110299208): proline-rich AKT1 substrate 1 isoform X1 [K16184]
Eif2ak1 (110294026): eukaryotic translation initiation factor 2-alpha kinase 1 [K16194; EC 2.7.11.1]
Eif2ak2 (110312307): interferon-induced, double-stranded RNA-activated protein kinase [K16195; EC 2.7.11.1]
Eif2ak4 (110310480): eIF-2-alpha kinase GCN2 isoform X1 [K16196; EC 2.7.11.1]
Ppp1r15b (110302241): protein phosphatase 1 regulatory subunit 15B [K17558]
Trib3 (110284347): tribbles homolog 3 [K19518]
Grb10 (110305653): growth factor receptor-bound protein 10 isoform X3 [K20064]
Deptor (110310650): DEP domain-containing mTOR-interacting protein [K20402]
Tti1 (110290203): TELO2-interacting protein 1 homolog [K20403]
Fgf21 (110299358): fibroblast growth factor 21 [K22429]
Chchd2 (110294370): coiled-coil-helix-coiled-coil-helix domain-containing protein 2 [K22758]
Chchd10 (110303324): coiled-coil-helix-coiled-coil-helix domain-containing protein 10 [K22759]
Oma1 (110292842): metalloendopeptidase OMA1, mitochondrial [K23010; EC 3.4.24.-]
